Arginine and proline metabolism in unclassified Prevotella (metagenomic species pangenome msp_1350)
Subsystem of Gut microbiome atlas model msp_1350, a genome-scale metabolic model of unclassified Prevotella (metagenomic species pangenome msp_1350). It holds 21 reactions.
The model file names no subsystems; reactions are grouped by the subsystem or pathway that their identifiers have in BiGG, VMH, KEGG or MetaCyc, so a group may be only a fragment of its pathway.

1. L-Arginine amidinohydrolase (rxn00394), EC 3.5.3.1
   H2O + L-Arginine → Ornithine + Urea  (cytosol)

2. L-Arginine carboxy-lyase (rxn00405), EC 4.1.1.19
   L-Arginine + H+ → CO2 + Agmatine  (cytosol)

3. Agmatine iminohydrolase (rxn01029), EC 3.5.3.12
   H2O + Agmatine → NH3 + N-Carbamoylputrescine  (cytosol)

4. N-Carbamoylputrescine amidohydrolase (rxn00853), EC 3.5.1.53
   H2O + 2 H+ + N-Carbamoylputrescine → CO2 + NH3 + Putrescine  (cytosol)

5. Acetyl-CoA:alkane-alpha,omega-diamine N-acetyltransferase (rxn00855), EC 2.3.1.57
   Acetyl-CoA + Putrescine → CoA + H+ + N-Acetylputrescine  (cytosol)

6. putrescine:2-oxoglutarate aminotransferase (rxn00856), EC 2.6.1.29, 2.6.1.82
   2-Oxoglutarate + Putrescine ⇌ L-Glutamate + 4-Aminobutanal  (cytosol)

7. ATP:L-glutamate 5-phosphotransferase (rxn00179), EC 2.7.2.11
   ATP + L-Glutamate + H+ ⇌ ADP + L-Glutamyl 5-phosphate  (cytosol)

8. L-Glutamate-5-semialdehyde:NADP+ 5-oxidoreductase (phosphorylationg) (rxn02373), EC 1.2.1.41
   NADP + Phosphate + L-Glutamate5-semialdehyde ⇌ NADPH + L-Glutamyl 5-phosphate  (cytosol)

9. N2-Acetyl-L-ornithine:2-oxoglutarate aminotransferase (rxn01637), EC 2.6.1.11
   2-Oxoglutarate + N-Acetylornithine ⇌ L-Glutamate + 2-Acetamido-5-oxopentanoate  (cytosol)

10. 4-Aminobutyraldehyde:NAD+ oxidoreductase (rxn01459), EC 1.2.1.3
   H2O + NADP + 4-Aminobutanal → NADPH + 2 H+ + GABA  (cytosol)

11. 4-aminobutanal:NAD+ 1-oxidoreductase (rxn01851), EC 1.2.1.19, 1.2.1.3
   H2O + NAD + 4-Aminobutanal → NADH + 2 H+ + GABA  (cytosol)

12. L-Proline:NAD+ 5-oxidoreductase (rxn00929), EC 1.5.1.2
   NAD + L-Proline ⇌ NADH + H+ + 1-Pyrroline-5-carboxylate  (cytosol)

13. L-Proline:NADP+ 5-oxidoreductase (rxn00931), EC 1.5.1.2
   NADP + L-Proline ⇌ NADPH + H+ + 1-Pyrroline-5-carboxylate  (cytosol)

14. ATP:N-acetyl-L-glutamate 5-phosphotransferase (rxn01917), EC 2.7.2.8
   ATP + H+ + N-Acetyl-L-glutamate ⇌ ADP + n-acetylglutamyl-phosphate  (cytosol)

15. 5-Aminopentanoate:lipoate oxidoreductase (cyclizing) (rxn02029), EC 1.4.1.12, 1.21.4.1
   H+ + D-Proline + Dihydrolipoate → 5-Aminopentanoate + Lipoate  (cytosol)

16. 4-Guanidinobutanamide amidohydrolase (rxn02275), EC 3.5.1.4
   H2O + 4-Guanidinobutanamide → NH3 + 4-Guanidinobutanoate  (cytosol)

17. trans-4-Hydroxy-L-proline:NAD+ 5-oxidoreductase (rxn02356), EC 1.5.1.2, 1.5.1.12
   NAD + trans-4-Hydroxy-L-proline ⇌ NADH + H+ + 3-Hydroxy-L-1-pyrroline-5-carboxylate  (cytosol)

18. trans-4-Hydroxy-L-proline:NADP+ 5-oxidoreductase (rxn02358), EC 1.5.1.2, 1.5.1.12
   NADP + trans-4-Hydroxy-L-proline ⇌ NADPH + H+ + 3-Hydroxy-L-1-pyrroline-5-carboxylate  (cytosol)

19. N4-Acetylaminobutanal:NAD+ oxidoreductase (rxn03423), EC 1.2.1.3
   H2O + NAD + N4-Acetylaminobutanal → NADH + 2 H+ + 4-Acetamidobutanoate  (cytosol)

20. L-arginine:pyruvate aminotransferase (rxn11731), EC 2.6.1.84
   Pyruvate + L-Arginine ⇌ L-Alanine + 2-Oxo-5-guanidinopentanoate  (cytosol)

21. carbamoyl-phosphate:N2-succinyl-L-ornithine carbamoyltransferase (rxn14372), EC 2.1.3.11
   Carbamoylphosphate + N2-Succinyl-L-ornithine ⇌ Phosphate + N-Succinyl-L-citrulline  (cytosol)